L-histidine biosynthesis in Rhizobacter terrae

Class: Amino-acid biosynthesis. Proteins placed by automatic annotation (unreviewed entries).

Sub-pathway: L-histidine from 5-phospho-alpha-D-ribose 1-diphosphate
Step 1 of 9: ATP phosphoribosyltransferase (EC 2.4.2.17). Genes: hisG (DZC73_19610, A0A3N7HMG6)
  1-(5-phospho-beta-D-ribosyl)-ATP + diphosphate = 5-phospho-alpha-D-ribose 1-diphosphate + ATP [RHEA:18473]
Step 2 of 9: phosphoribosyl-ATP diphosphatase (EC 3.6.1.31). Genes: hisE (DZC73_19445, A0A3N7HR62)
  1-(5-phospho-beta-D-ribosyl)-ATP + H2O = 1-(5-phospho-beta-D-ribosyl)-5'-AMP + diphosphate + H(+) [RHEA:22828]
Step 3 of 9: phosphoribosyl-AMP cyclohydrolase (EC 3.5.4.19); phosphoribosyl-ATP diphosphatase (EC 3.6.1.31). Genes: hisI (DZC73_19440, A0A3N7HMD4)
  1-(5-phospho-beta-D-ribosyl)-5'-AMP + H2O = 1-(5-phospho-beta-D-ribosyl)-5-[(5-phospho-beta-D-ribosylamino)methylideneamino]imidazole-4-carboxamide [RHEA:20049]
  1-(5-phospho-beta-D-ribosyl)-ATP + H2O = 1-(5-phospho-beta-D-ribosyl)-5'-AMP + diphosphate + H(+) [RHEA:22828]
Step 4 of 9: 1-(5-phosphoribosyl)-5-[(5-phosphoribosylamino)methylideneamino]imidazole-4-carboxamide isomerase (EC 5.3.1.16). Genes: hisA (DZC73_19635, A0A3N7HMJ4)
  1-(5-phospho-beta-D-ribosyl)-5-[(5-phospho-beta-D-ribosylamino)methylideneamino]imidazole-4-carboxamide = 5-[(5-phospho-1-deoxy-D-ribulos-1-ylimino)methylamino]-1-(5-phospho-beta-D-ribosyl)imidazole-4-carboxamide [RHEA:15469]
Step 5 of 9: imidazole glycerol-phosphate synthase (EC 4.3.2.10). Genes: hisF (DZC73_19645, A0A3N7HQ91), hisF (DZC73_27280, A0A3N7IRW7)
  5-[(5-phospho-1-deoxy-D-ribulos-1-ylimino)methylamino]-1-(5-phospho-beta-D-ribosyl)imidazole-4-carboxamide + L-glutamine = D-erythro-1-(imidazol-4-yl)glycerol 3-phosphate + 5-amino-1-(5-phospho-beta-D-ribosyl)imidazole-4-carboxamide + L-glutamate + H(+) [RHEA:24793]
Step 5 of 9: imidazole glycerol-phosphate synthase (EC 4.3.2.10); glutaminase (EC 3.5.1.2). Genes: hisH (DZC73_27285, A0A3N7HJC4), hisH (DZC73_19630, A0A3N7HNS1)
  5-[(5-phospho-1-deoxy-D-ribulos-1-ylimino)methylamino]-1-(5-phospho-beta-D-ribosyl)imidazole-4-carboxamide + L-glutamine = D-erythro-1-(imidazol-4-yl)glycerol 3-phosphate + 5-amino-1-(5-phospho-beta-D-ribosyl)imidazole-4-carboxamide + L-glutamate + H(+) [RHEA:24793]
  L-glutamine + H2O = L-glutamate + NH4(+) [RHEA:15889]
Step 6 of 9: imidazoleglycerol-phosphate dehydratase (EC 4.2.1.19). Genes: hisB (DZC73_19625, A0A3N7IX05)
  D-erythro-1-(imidazol-4-yl)glycerol 3-phosphate = 3-(imidazol-4-yl)-2-oxopropyl phosphate + H2O [RHEA:11040]
Step 7 of 9: histidinol-phosphate transaminase (EC 2.6.1.9). Genes: hisC (DZC73_19620, A0A3N7JX26)
  L-histidinol phosphate + 2-oxoglutarate = 3-(imidazol-4-yl)-2-oxopropyl phosphate + L-glutamate [RHEA:23744]
Step 9 of 9: histidinol dehydrogenase (EC 1.1.1.23). Genes: hisD (DZC73_19615, A0A3N7HR90)
  L-histidinol + 2 NAD(+) + H2O = L-histidine + 2 NADH + 3 H(+) [RHEA:20641]

Not placed at a step:
Other members. Genes: hisZ (DZC73_15675, A0A3N7HPF3)
